EMBL GEMs Altererythrobacter epoxidivorans CGMCC 1 7731: Amino Acid Metabolism
Organism: Altererythrobacter epoxidivorans CGMCC 1 7731
4 reactions and 5 genes.
The model file names no subsystems; reactions are grouped by the subsystem or pathway that their identifiers have in BiGG, VMH, KEGG or MetaCyc, so a group may be only a fragment of its pathway.

reaction | equation | compartment | EC | gene rule | PMID
ALAD_L: L-alanine dehydrogenase | L-Alanine + H2O + Nicotinamide adenine dinucleotide => H+ + Nicotinamide adenine dinucleotide - reduced + Ammonium + Pyruvate | cytosol | 1.4.1.1 | WP_061923023.1 | -
CSPMDDH: Carboxyspermidine dehydrogenase | L-Aspartate 4-semialdehyde + H+ + Nicotinamide adenine dinucleotide phosphate - reduced + Putrescine => H2O + Nicotinamide adenine dinucleotide phosphate + Carboxyspermidine | cytosol | 1.5.1.43 | WP_061923268.1 | -
CSPMDDC: Carboxynorspermidine decarboxylase | H+ + Carboxyspermidine => CO2 + Spermidine | cytosol | 4.1.1.96 | WP_061923274.1 | -
ORNTAC: Ornithine transacetylase | N2-Acetyl-L-ornithine + L-Glutamate <=> N-Acetyl-L-glutamate + Ornithine | cytosol | 2.3.1.35 | WP_061923443.1 or WP_061928004.1 | -

Genes: WP_061923023.1, WP_061923274.1, WP_061923268.1, WP_061923443.1, WP_061928004.1